MapMan bin: RNA biosynthesis > RNA polymerase III-dependent transcription > TFIIIc transcription factor complex > component TFC1/Tau95
Species: Solanum lycopersicum
Database: MapMan bin assignment (MapMan store resource 539)
Identifier: 15.4.4.1
Parent bin: RNA biosynthesis > RNA polymerase III-dependent transcription > TFIIIc transcription factor complex

Genes assigned to this bin (1):
- Solyc12g011180
